Photosynthesis > photophosphorylation > photosystem II > photosynthetic acclimation > thylakoid grana stacking
Schrenkiella parvula, MapMan bin assignment (PLAZA 5.0)

Identifier: 1.1.1.5.4
Parent bin: Photosynthesis > photophosphorylation > photosystem II > photosynthetic acclimation
Child terms with annotated genes: Photosynthesis > photophosphorylation > photosystem II > photosynthetic acclimation > thylakoid grana stacking > regulatory factor (RIQ) (2); Photosynthesis > photophosphorylation > photosystem II > photosynthetic acclimation > thylakoid grana stacking > regulatory factor (CURT) (4)

Photosynthesis > photophosphorylation > photosystem II > photosynthetic acclimation > thylakoid grana stacking > regulatory factor (RIQ) (2):
- Sp6g34900
- Sp5g29850

Photosynthesis > photophosphorylation > photosystem II > photosynthetic acclimation > thylakoid grana stacking > regulatory factor (CURT) (4):
- Sp1g38760
- Sp4g28850
- Sp6g00960
- Sp7g35730
